# Purine metabolism - Vibrio parahaemolyticus UCM-V493
KEGG pathway vph00230
Organism: Vibrio parahaemolyticus UCM-V493 (Prokaryotes > Bacteria > other Gammaproteobacteria > Vibrio)
Projected from a reference pathway through KEGG orthologs, so not all of it need apply to this organism.
Class: Metabolism > Nucleotide metabolism

De novo purine biosynthesis, PRPP + glutamine => IMP (module M00048, complete in this genome):
1) 5-Phospho-alpha-D-ribose 1-diphosphate + L-Glutamine => 5-Phosphoribosylamine. 5-Phosphoribosylamine + Diphosphate + L-Glutamate <=> L-Glutamine + 5-Phospho-alpha-D-ribose 1-diphosphate + H2O (R01072, EC 2.4.2.14). Catalysed by amidophosphoribosyltransferase: VPUCM_2274.
2) 5-Phosphoribosylamine => 5'-Phosphoribosylglycinamide. ATP + 5-Phosphoribosylamine + Glycine <=> ADP + Orthophosphate + 5'-Phosphoribosylglycinamide (R04144, EC 6.3.4.13). Catalysed by phosphoribosylamine---glycine ligase: VPUCM_2994.
3) 5'-Phosphoribosylglycinamide => 5'-Phosphoribosyl-N-formylglycinamide. 10-Formyltetrahydrofolate + 5'-Phosphoribosylglycinamide <=> Tetrahydrofolate + 5'-Phosphoribosyl-N-formylglycinamide (R04325, EC 2.1.2.2). Catalysed by phosphoribosylglycinamide formyltransferase 1: VPUCM_2373. Alternatively: Formate + ATP + 5'-Phosphoribosylglycinamide <=> ADP + Orthophosphate + 5'-Phosphoribosyl-N-formylglycinamide (R06974, EC 6.3.1.21). Catalysed by phosphoribosylglycinamide formyltransferase 2: VPUCM_1921.
4) 5'-Phosphoribosyl-N-formylglycinamide => 2-(Formamido)-N1-(5'-phosphoribosyl)acetamidine. ATP + 5'-Phosphoribosyl-N-formylglycinamide + L-Glutamine + H2O <=> ADP + Orthophosphate + 2-(Formamido)-N1-(5'-phosphoribosyl)acetamidine + L-Glutamate (R04463, EC 6.3.5.3). Catalysed by phosphoribosylformylglycinamidine synthase: VPUCM_2556.
5) 2-(Formamido)-N1-(5'-phosphoribosyl)acetamidine => Aminoimidazole ribotide. ATP + 2-(Formamido)-N1-(5'-phosphoribosyl)acetamidine <=> ADP + Orthophosphate + Aminoimidazole ribotide (R04208, EC 6.3.3.1). Catalysed by phosphoribosylformylglycinamidine cyclo-ligase: VPUCM_2372.
6) Aminoimidazole ribotide => 5-Carboxyamino-1-(5-phospho-D-ribosyl)imidazole. ATP + Aminoimidazole ribotide + HCO3- <=> ADP + Orthophosphate + 5-Carboxyamino-1-(5-phospho-D-ribosyl)imidazole (R07404, EC 6.3.4.18). Catalysed by 5-(carboxyamino)imidazole ribonucleotide synthase: VPUCM_3117.
7) 5-Carboxyamino-1-(5-phospho-D-ribosyl)imidazole <=> 1-(5-Phospho-D-ribosyl)-5-amino-4-imidazolecarboxylate (R07405, EC 5.4.99.18). Catalysed by 5-(carboxyamino)imidazole ribonucleotide mutase: VPUCM_3116.
8) 1-(5-Phospho-D-ribosyl)-5-amino-4-imidazolecarboxylate <=> 1-(5'-Phosphoribosyl)-5-amino-4-(N-succinocarboxamide)-imidazole. ATP + 1-(5-Phospho-D-ribosyl)-5-amino-4-imidazolecarboxylate + L-Aspartate <=> ADP + Orthophosphate + 1-(5'-Phosphoribosyl)-5-amino-4-(N-succinocarboxamide)-imidazole (R04591, EC 6.3.2.6). Catalysed by phosphoribosylaminoimidazole-succinocarboxamide synthase: VPUCM_1955.
9) 1-(5'-Phosphoribosyl)-5-amino-4-(N-succinocarboxamide)-imidazole <=> 1-(5'-Phosphoribosyl)-5-amino-4-imidazolecarboxamide. 1-(5'-Phosphoribosyl)-5-amino-4-(N-succinocarboxamide)-imidazole <=> Fumarate + 1-(5'-Phosphoribosyl)-5-amino-4-imidazolecarboxamide (R04559, EC 4.3.2.2). Catalysed by adenylosuccinate lyase: VPUCM_1205.
10) 1-(5'-Phosphoribosyl)-5-amino-4-imidazolecarboxamide => 1-(5'-Phosphoribosyl)-5-formamido-4-imidazolecarboxamide. 10-Formyltetrahydrofolate + 1-(5'-Phosphoribosyl)-5-amino-4-imidazolecarboxamide <=> Tetrahydrofolate + 1-(5'-Phosphoribosyl)-5-formamido-4-imidazolecarboxamide (R04560, EC 2.1.2.3). Catalysed by phosphoribosylaminoimidazolecarboxamide formyltransferase / IMP cyclohydrolase: VPUCM_2993.
11) 1-(5'-Phosphoribosyl)-5-formamido-4-imidazolecarboxamide <=> IMP. IMP + H2O <=> 1-(5'-Phosphoribosyl)-5-formamido-4-imidazolecarboxamide (R01127, EC 3.5.4.10). Catalysed by phosphoribosylaminoimidazolecarboxamide formyltransferase / IMP cyclohydrolase: VPUCM_2993.

Guanine ribonucleotide biosynthesis, IMP => GDP,GTP (module M00050, complete in this genome):
1) IMP => Xanthosine 5'-phosphate. IMP + NAD+ + H2O <=> Xanthosine 5'-phosphate + NADH + H+ (R01130, EC 1.1.1.205). Catalysed by IMP dehydrogenase: VPUCM_0600.
2) Xanthosine 5'-phosphate => GMP. ATP + Xanthosine 5'-phosphate + Ammonia <=> AMP + Diphosphate + GMP (R01230, EC 6.3.5.2). Catalysed by GMP synthase (glutamine-hydrolysing): VPUCM_0601. Alternatively: ATP + Xanthosine 5'-phosphate + L-Glutamine + H2O <=> AMP + Diphosphate + GMP + L-Glutamate (R01231, EC 6.3.5.2). Catalysed by GMP synthase (glutamine-hydrolysing): VPUCM_0601.
3) GMP <=> GDP. ATP + GMP <=> ADP + GDP (R00332, EC 2.7.4.8). Catalysed by guanylate kinase: VPUCM_0157.
4) GDP <=> GTP. ATP + GDP <=> ADP + GTP (R00330, EC 2.7.4.6). Catalysed by nucleoside-diphosphate kinase: VPUCM_0589.

Adenine ribonucleotide biosynthesis, IMP => ADP,ATP (module M00049, complete in this genome):
1) IMP => N6-(1,2-Dicarboxyethyl)-AMP. GTP + IMP + L-Aspartate <=> GDP + Orthophosphate + N6-(1,2-Dicarboxyethyl)-AMP (R01135, EC 6.3.4.4). Catalysed by adenylosuccinate synthase: VPUCM_20359, VPUCM_2908.
2) N6-(1,2-Dicarboxyethyl)-AMP => AMP. N6-(1,2-Dicarboxyethyl)-AMP <=> Fumarate + AMP (R01083, EC 4.3.2.2). Catalysed by adenylosuccinate lyase: VPUCM_1205.
3) AMP <=> ADP. ATP + AMP <=> 2 ADP (R00127, EC 2.7.4.3). Catalysed by adenylate kinase: VPUCM_2401.
4) ADP <=> ATP. ATP + NDP <=> ADP + Nucleoside triphosphate (R00331, EC 2.7.4.6). Catalysed by nucleoside-diphosphate kinase: VPUCM_0589.

Deoxyribonucleotide biosynthesis, ADP/GDP/CDP/UDP => dATP/dGTP/dCTP/dUTP (module M00053, complete in this genome):
1) ADP => dADP. dADP + Thioredoxin disulfide + H2O <=> Thioredoxin + ADP (R02017, EC 1.17.4.1). Catalysed by ribonucleoside-diphosphate reductase alpha chain: VPUCM_1284; ribonucleoside-diphosphate reductase beta chain: VPUCM_1283.
2) dADP <=> dATP. ATP + dADP <=> ADP + dATP (R01137, EC 2.7.4.6). Catalysed by nucleoside-diphosphate kinase: VPUCM_0589.
3) New starting compound: GDP => dGDP. dGDP + Thioredoxin disulfide + H2O <=> GDP + Thioredoxin (R02019, EC 1.17.4.1). Catalysed by ribonucleoside-diphosphate reductase alpha chain: VPUCM_1284; ribonucleoside-diphosphate reductase beta chain: VPUCM_1283.
4) dGDP <=> dGTP. ATP + dGDP <=> ADP + dGTP (R01857, EC 2.7.4.6). Catalysed by nucleoside-diphosphate kinase: VPUCM_0589.
5) New starting compound: CDP => dCDP. dCDP + Thioredoxin disulfide + H2O <=> Thioredoxin + CDP (R02024, EC 1.17.4.1). Catalysed by ribonucleoside-diphosphate reductase alpha chain: VPUCM_1284; ribonucleoside-diphosphate reductase beta chain: VPUCM_1283.
6) dCDP => dCTP. ATP + dCDP <=> ADP + dCTP (R02326, EC 2.7.4.6). Catalysed by nucleoside-diphosphate kinase: VPUCM_0589.
7) New starting compound: UDP => dUDP. dUDP + Thioredoxin disulfide + H2O <=> Thioredoxin + UDP (R02018, EC 1.17.4.1). Catalysed by ribonucleoside-diphosphate reductase alpha chain: VPUCM_1284; ribonucleoside-diphosphate reductase beta chain: VPUCM_1283.
8) dUDP => dUTP. ATP + dUDP <=> ADP + dUTP (R02331, EC 2.7.4.6). Catalysed by nucleoside-diphosphate kinase: VPUCM_0589.

Adenine ribonucleotide degradation, AMP => Urate (module M00958, partly present):
1) AMP => IMP. Reaction R00181. No gene is listed for this step.
2) IMP => Inosine. IMP + H2O <=> Inosine + Orthophosphate (R01126, EC 3.1.3.5). Catalysed by 5'-nucleotidase: VPUCM_20756; 5'/3'-nucleotidase: VPUCM_2643; 5'-nucleotidase / UDP-sugar diphosphatase: VPUCM_2010, VPUCM_2475.
3) From the substrate of step 1: AMP => Adenosine. AMP + H2O <=> Adenosine + Orthophosphate (R00183, EC 3.1.3.5). Catalysed by 5'-nucleotidase: VPUCM_20756; 5'/3'-nucleotidase: VPUCM_2643; 5'-nucleotidase / UDP-sugar diphosphatase: VPUCM_2010, VPUCM_2475.
4) Adenosine => Inosine. Adenosine + H2O <=> Inosine + Ammonia (R01560, EC 3.5.4.4). Catalysed by adenosine deaminase: VPUCM_0110; purine-nucleoside/S-methyl-5'-thioadenosine phosphorylase / adenosine deaminase: VPUCM_0547.
5) Inosine <=> Hypoxanthine. Inosine + Orthophosphate <=> Hypoxanthine + alpha-D-Ribose 1-phosphate (R01863, EC 2.4.2.1). Catalysed by purine-nucleoside phosphorylase: VPUCM_0063; purine-nucleoside phosphorylase: VPUCM_0810, VPUCM_21306; purine-nucleoside/S-methyl-5'-thioadenosine phosphorylase / adenosine deaminase: VPUCM_0547; purine/pyrimidine-nucleoside phosphorylase: VPUCM_20051.
6) Hypoxanthine => Xanthine. Reaction R01768 or R01769. No gene is listed for this step.
7) Xanthine => Urate. Reaction R02103 or R02107. No gene is listed for this step.

Guanine ribonucleotide degradation, GMP => Urate (module M00959, partly present):
1) GMP => Guanosine. GMP + H2O <=> Guanosine + Orthophosphate (R01227, EC 3.1.3.5). Catalysed by 5'-nucleotidase: VPUCM_20756; 5'/3'-nucleotidase: VPUCM_2643; 5'-nucleotidase / UDP-sugar diphosphatase: VPUCM_2010, VPUCM_2475.
2) Guanosine <=> Guanine. Guanosine + Orthophosphate <=> Guanine + alpha-D-Ribose 1-phosphate (R02147, EC 2.4.2.1). Catalysed by purine-nucleoside phosphorylase: VPUCM_0063; purine-nucleoside phosphorylase: VPUCM_0810, VPUCM_21306; purine-nucleoside/S-methyl-5'-thioadenosine phosphorylase / adenosine deaminase: VPUCM_0547; purine/pyrimidine-nucleoside phosphorylase: VPUCM_20051.
3) Guanine => Xanthine. Reaction R01676. No gene is listed for this step.
4) Xanthine => Urate. Reaction R02103 or R02107. No gene is listed for this step.

Further reactions:
- D-Ribose 5-phosphate => 5-Phospho-alpha-D-ribose 1-diphosphate. ATP + D-Ribose 5-phosphate <=> AMP + 5-Phospho-alpha-D-ribose 1-diphosphate (R01049, EC 2.7.6.1). Catalysed by ribose-phosphate pyrophosphokinase: VPUCM_2484.
- 1-(5'-Phosphoribosyl)-5-amino-4-imidazolecarboxamide <=> 5-Amino-4-imidazolecarboxyamide. 1-(5'-Phosphoribosyl)-5-amino-4-imidazolecarboxamide + Diphosphate <=> 5-Amino-4-imidazolecarboxyamide + 5-Phospho-alpha-D-ribose 1-diphosphate (R04378, EC 2.4.2.7). Catalysed by adenine phosphoribosyltransferase: VPUCM_2267.
- AMP => Adenine. AMP + H2O <=> Adenine + D-Ribose 5-phosphate (R00182, EC 3.2.2.4). Catalysed by pyrimidine/purine-5'-nucleotide nucleosidase: VPUCM_2524.
- Adenine => Hypoxanthine. Adenine + H2O <=> Hypoxanthine + Ammonia (R01244, EC 3.5.4.2). Catalysed by adenine deaminase: VPUCM_20402.
- Hypoxanthine => IMP. IMP + Diphosphate <=> Hypoxanthine + 5-Phospho-alpha-D-ribose 1-diphosphate (R01132, EC 2.4.2.8). Catalysed by hypoxanthine phosphoribosyltransferase: VPUCM_2601.
- Adenine <=> Deoxyadenosine. Deoxyadenosine + Orthophosphate <=> Adenine + 2-Deoxy-D-ribose 1-phosphate (R02557, EC 2.4.2.1). Catalysed by purine-nucleoside phosphorylase: VPUCM_0063; purine-nucleoside phosphorylase: VPUCM_0810, VPUCM_21306.
- dAMP <=> dADP. ATP + dAMP <=> ADP + dADP (R01547, EC 2.7.4.3). Catalysed by adenylate kinase: VPUCM_2401.
- dAMP <=> Deoxyadenosine. dAMP + H2O <=> Deoxyadenosine + Orthophosphate (R02088, EC 3.1.3.5, 3.1.3.89). Catalysed by 5'-nucleotidase: VPUCM_20756; 5'/3'-nucleotidase: VPUCM_2643; 5'-deoxynucleotidase: VPUCM_1027; 5'-nucleotidase / UDP-sugar diphosphatase: VPUCM_2010, VPUCM_2475.
- Deoxyadenosine => Deoxyinosine. Deoxyadenosine + H2O <=> Deoxyinosine + Ammonia (R02556, EC 3.5.4.4). Catalysed by adenosine deaminase: VPUCM_0110.
- Deoxyinosine <=> Hypoxanthine. Deoxyinosine + Orthophosphate <=> Hypoxanthine + 2-Deoxy-D-ribose 1-phosphate (R02748, EC 2.4.2.1). Catalysed by purine-nucleoside phosphorylase: VPUCM_0063; purine-nucleoside phosphorylase: VPUCM_0810, VPUCM_21306.
- AMP <=> Adenine. AMP + Diphosphate <=> Adenine + 5-Phospho-alpha-D-ribose 1-diphosphate (R00190, EC 2.4.2.7). Catalysed by adenine phosphoribosyltransferase: VPUCM_2267.
- Inosine <=> IMP. ATP + Inosine <=> ADP + IMP (R01131, EC 2.7.1.73). Catalysed by inosine kinase: VPUCM_1209, VPUCM_20737.
- Adenosine <=> Adenine. Adenosine + Orthophosphate <=> Adenine + alpha-D-Ribose 1-phosphate (R01561, EC 2.4.2.1). Catalysed by purine-nucleoside phosphorylase: VPUCM_0063; purine-nucleoside phosphorylase: VPUCM_0810, VPUCM_21306; purine-nucleoside/S-methyl-5'-thioadenosine phosphorylase / adenosine deaminase: VPUCM_0547; purine/pyrimidine-nucleoside phosphorylase: VPUCM_20051.
- Xanthine => Xanthosine 5'-phosphate. Xanthosine 5'-phosphate + Diphosphate <=> Xanthine + 5-Phospho-alpha-D-ribose 1-diphosphate (R02142, EC 2.4.2.22, 2.4.2.8). Catalysed by hypoxanthine phosphoribosyltransferase: VPUCM_2601; xanthine phosphoribosyltransferase: VPUCM_2549.
- Xanthosine 5'-phosphate => Xanthosine. Xanthosine 5'-phosphate + H2O <=> Xanthosine + Orthophosphate (R02719, EC 3.1.3.5). Catalysed by 5'-nucleotidase: VPUCM_20756; 5'/3'-nucleotidase: VPUCM_2643; 5'-nucleotidase / UDP-sugar diphosphatase: VPUCM_2010, VPUCM_2475.
- Xanthosine <=> Xanthine. Xanthosine + Orthophosphate <=> Xanthine + alpha-D-Ribose 1-phosphate (R02297, EC 2.4.2.1). Catalysed by purine-nucleoside phosphorylase: VPUCM_0063; purine-nucleoside phosphorylase: VPUCM_0810, VPUCM_21306; purine/pyrimidine-nucleoside phosphorylase: VPUCM_20051.
- P1,P4-Bis(5'-adenosyl)tetraphosphate => ADP. P1,P4-Bis(5'-adenosyl)tetraphosphate + H2O <=> 2 ADP (R00125, EC 3.6.1.41). Catalysed by bis(5'-nucleosyl)-tetraphosphatase (symmetrical): VPUCM_0356.
- ATP => AMP. ATP + H2O <=> AMP + Diphosphate (R00087, EC 3.6.1.9). Catalysed by nucleoside triphosphate diphosphatase: VPUCM_2650.
- ATP => 3',5'-Cyclic AMP. ATP <=> 3',5'-Cyclic AMP + Diphosphate (R00089, EC 4.6.1.1). Catalysed by adenylate cyclase, class 1: VPUCM_3071; adenylate cyclase, class 2: VPUCM_1841.
- 3',5'-Cyclic AMP => AMP. 3',5'-Cyclic AMP + H2O <=> AMP (R00191, EC 3.1.4.53). Catalysed by 3',5'-cyclic-AMP phosphodiesterase: VPUCM_0423.
- ATP => dATP. ATP + Formate <=> dATP + CO2 + H2O (R11634, EC 1.1.98.6). Catalysed by ribonucleoside-triphosphate reductase (formate): VPUCM_20835.
- GMP => IMP. IMP + Ammonia + NADP+ <=> GMP + NADPH + H+ (R01134, EC 1.7.1.7). Catalysed by GMP reductase: VPUCM_20519.
- GMP <=> Guanosine. ATP + Guanosine <=> ADP + GMP (R01228, EC 2.7.1.73). Catalysed by inosine kinase: VPUCM_1209, VPUCM_20737.
- Guanine => GMP. GMP + Diphosphate <=> Guanine + 5-Phospho-alpha-D-ribose 1-diphosphate (R01229, EC 2.4.2.22, 2.4.2.8). Catalysed by hypoxanthine phosphoribosyltransferase: VPUCM_2601; xanthine phosphoribosyltransferase: VPUCM_2549.
- dGTP => dGMP. dGTP + H2O <=> dGMP + Diphosphate (R01855, EC 3.6.1.-). Catalysed by XTP/dITP diphosphohydrolase: VPUCM_2703.
- dGMP <=> Deoxyguanosine. dGMP + H2O <=> Deoxyguanosine + Orthophosphate (R01968, EC 3.1.3.5, 3.1.3.89). Catalysed by 5'-nucleotidase: VPUCM_20756; 5'/3'-nucleotidase: VPUCM_2643; 5'-deoxynucleotidase: VPUCM_1027; 5'-nucleotidase / UDP-sugar diphosphatase: VPUCM_2010, VPUCM_2475.
- dGMP <=> dGDP. ATP + dGMP <=> ADP + dGDP (R02090, EC 2.7.4.8). Catalysed by guanylate kinase: VPUCM_0157.
- N6-Succino-2-amino-2'-deoxyadenylate => dZMP. N6-Succino-2-amino-2'-deoxyadenylate <=> dZMP + Fumarate (R12851, EC 4.3.2.2). Catalysed by adenylosuccinate lyase: VPUCM_1205.
- dZMP => dZDP. dZMP + ATP <=> dZDP + ADP (R12852, EC 2.7.4.8). Catalysed by guanylate kinase: VPUCM_0157.
- dZDP => dZTP. dZDP + ATP <=> dZTP + ADP (R12853, EC 2.7.4.6). Catalysed by nucleoside-diphosphate kinase: VPUCM_0589.
- Deoxyguanosine <=> Guanine. Deoxyguanosine + Orthophosphate <=> Guanine + 2-Deoxy-D-ribose 1-phosphate (R01969, EC 2.4.2.1). Catalysed by purine-nucleoside phosphorylase: VPUCM_0063; purine-nucleoside phosphorylase: VPUCM_0810, VPUCM_21306.
- dGTP => Deoxyguanosine. dGTP + H2O <=> Deoxyguanosine + Triphosphate (R01856, EC 3.1.5.1). Catalysed by dGTPase: VPUCM_0603, VPUCM_1026.
- GTP => GMP. GTP + H2O <=> GMP + Diphosphate (R00426, EC 3.6.1.9). Catalysed by nucleoside triphosphate diphosphatase: VPUCM_2650.
- GTP => Guanosine 3'-diphosphate 5'-triphosphate. ATP + GTP <=> AMP + Guanosine 3'-diphosphate 5'-triphosphate (R00429, EC 2.7.6.5). Catalysed by GTP pyrophosphokinase: VPUCM_2651; GTP diphosphokinase / guanosine-3',5'-bis(diphosphate) 3'-diphosphatase: VPUCM_0155.
- Guanosine 3'-diphosphate 5'-triphosphate <=> Guanosine 3',5'-bis(diphosphate). Guanosine 3'-diphosphate 5'-triphosphate + H2O <=> Guanosine 3',5'-bis(diphosphate) + Orthophosphate (R03409, EC 3.6.1.11, 3.6.1.40). Catalysed by exopolyphosphatase / guanosine-5'-triphosphate,3'-diphosphate pyrophosphatase: VPUCM_0559, VPUCM_3084.
- Guanosine 3',5'-bis(diphosphate) <=> GDP. Guanosine 3',5'-bis(diphosphate) + H2O <=> GDP + Diphosphate (R00336, EC 3.1.7.2). Catalysed by GTP diphosphokinase / guanosine-3',5'-bis(diphosphate) 3'-diphosphatase: VPUCM_0155.
- GTP => 3',5'-Cyclic GMP. GTP <=> 3',5'-Cyclic GMP + Diphosphate (R00434, EC 4.6.1.1). Catalysed by adenylate cyclase, class 1: VPUCM_3071; adenylate cyclase, class 2: VPUCM_1841.
- GTP => dGTP. GTP + Formate <=> dGTP + CO2 + H2O (R11633, EC 1.1.98.6). Catalysed by ribonucleoside-triphosphate reductase (formate): VPUCM_20835.
- ITP => IDP. ITP + H2O <=> IDP + Orthophosphate (R00719, EC 3.6.1.73). Catalysed by inosine/xanthosine triphosphatase: VPUCM_0541.
- IDP <=> ITP. ATP + IDP <=> ADP + ITP (R00722, EC 2.7.4.6). Catalysed by nucleoside-diphosphate kinase: VPUCM_0589.
- ITP => IMP. ITP + H2O <=> IMP + Diphosphate (R00720, EC 3.6.1.66). Catalysed by XTP/dITP diphosphohydrolase: VPUCM_2703; nucleoside triphosphate diphosphatase: VPUCM_2650.
- ADP-ribose => D-Ribose 5-phosphate. ADP-ribose + H2O <=> AMP + D-Ribose 5-phosphate (R01054, EC 3.6.1.13, 3.6.1.-). Catalysed by ADP-ribose diphosphatase: VPUCM_0421, VPUCM_20894; ADP compounds hydrolase: VPUCM_0140.
- alpha-D-Ribose 1-phosphate <=> D-Ribose 5-phosphate (R01057, EC 5.4.2.2, 5.4.2.7). Catalysed by phosphoglucomutase: VPUCM_2385; phosphopentomutase: VPUCM_0809.
- XTP => Xanthosine 5'-phosphate. XTP + H2O <=> Xanthosine 5'-phosphate + Diphosphate (R02720, EC 3.6.1.66). Catalysed by XTP/dITP diphosphohydrolase: VPUCM_2703.
- dIDP <=> dITP. ATP + dIDP <=> ADP + dITP (R03530, EC 2.7.4.6). Catalysed by nucleoside-diphosphate kinase: VPUCM_0589.
- dITP => 2'-Deoxyinosine 5'-phosphate. dITP + H2O <=> 2'-Deoxyinosine 5'-phosphate + Diphosphate (R03531, EC 3.6.1.66). Catalysed by XTP/dITP diphosphohydrolase: VPUCM_2703.
- 2',3'-Cyclic AMP => 3'-AMP. 2',3'-Cyclic AMP + H2O <=> 3'-AMP (R03537, EC 3.1.4.16). Catalysed by 2',3'-cyclic-nucleotide 2'-phosphodiesterase / 3'-nucleotidase: VPUCM_0316.
- 3'-AMP => Adenosine. 3'-AMP + H2O <=> Adenosine + Orthophosphate (R01562, EC 3.1.3.6). Catalysed by 2',3'-cyclic-nucleotide 2'-phosphodiesterase / 3'-nucleotidase: VPUCM_0316; 5'/3'-nucleotidase: VPUCM_2643.
- 2',3'-Cyclic GMP => Guanosine 3'-phosphate. 2',3'-Cyclic GMP + H2O <=> Guanosine 3'-phosphate (R05135, EC 3.1.4.16). Catalysed by 2',3'-cyclic-nucleotide 2'-phosphodiesterase / 3'-nucleotidase: VPUCM_0316.
- Guanosine 3'-phosphate => Guanosine. Guanosine 3'-phosphate + H2O <=> Guanosine + Orthophosphate (R02148, EC 3.1.3.6). Catalysed by 2',3'-cyclic-nucleotide 2'-phosphodiesterase / 3'-nucleotidase: VPUCM_0316; 5'/3'-nucleotidase: VPUCM_2643.
- Sulfate => Adenylyl sulfate. ATP + Sulfate <=> Diphosphate + Adenylyl sulfate (R00529, EC 2.7.7.4). Catalysed by sulfate adenylyltransferase subunit 1: VPUCM_0217, VPUCM_0319; sulfate adenylyltransferase subunit 2: VPUCM_0220, VPUCM_0318.
- Adenylyl sulfate => 3'-Phosphoadenylyl sulfate. ATP + Adenylyl sulfate <=> ADP + 3'-Phosphoadenylyl sulfate (R00509, EC 2.7.1.25). Catalysed by adenylylsulfate kinase: VPUCM_0219, VPUCM_0321.

Modules complete in this genome:
- De novo purine biosynthesis, PRPP + glutamine => IMP (M00048)
- Adenine ribonucleotide biosynthesis, IMP => ADP,ATP (M00049)
- Guanine ribonucleotide biosynthesis, IMP => GDP,GTP (M00050)
- Deoxyribonucleotide biosynthesis, ADP/GDP/CDP/UDP => dATP/dGTP/dCTP/dUTP (M00053)
- PRPP biosynthesis, ribose-5P => PRPP (M00005)
